Riboflavin biosynthesis in Spirosoma terrae

Class: Cofactor biosynthesis. Proteins placed by automatic annotation (unreviewed entries).

Sub-pathway: 2-hydroxy-3-oxobutyl phosphate from D-ribulose 5-phosphate
Step 1 of 1: 3,4-dihydroxy-2-butanone-4-phosphate synthase (EC 4.1.99.12); GTP cyclohydrolase II (EC 3.5.4.25). Genes: ribBA (GK108_03850, A0A6L9L0E5)
  D-ribulose 5-phosphate = (2S)-2-hydroxy-3-oxobutyl phosphate + formate + H(+) [RHEA:18457]
  GTP + 4 H2O = 2,5-diamino-6-hydroxy-4-(5-phosphoribosylamino)-pyrimidine + formate + 2 phosphate + 3 H(+) [RHEA:23704]

Sub-pathway: 5-amino-6-(D-ribitylamino)uracil from GTP
Step 2 of 4: diaminohydroxyphosphoribosylaminopyrimidine deaminase (EC 3.5.4.26); 5-amino-6-(5-phosphoribosylamino)uracil reductase (EC 1.1.1.193). Genes: ribD (GK108_11655, A0A6L9L8S9)
  2,5-diamino-6-hydroxy-4-(5-phosphoribosylamino)-pyrimidine + H2O + H(+) = 5-amino-6-(5-phospho-D-ribosylamino)uracil + NH4(+) [RHEA:21868]
  5-amino-6-(5-phospho-D-ribitylamino)uracil + NADP(+) = 5-amino-6-(5-phospho-D-ribosylamino)uracil + NADPH + H(+) [RHEA:17845]

Sub-pathway: riboflavin from 2-hydroxy-3-oxobutyl phosphate and 5-amino-6-(D-ribitylamino)uracil
Step 1 of 2: 6,7-dimethyl-8-ribityllumazine synthase (EC 2.5.1.78). Genes: ribH (GK108_26110, A0A6L9LFD2)
  (2S)-2-hydroxy-3-oxobutyl phosphate + 5-amino-6-(D-ribitylamino)uracil = 6,7-dimethyl-8-(1-D-ribityl)lumazine + phosphate + 2 H2O + H(+) [RHEA:26152]
